Propanoate metabolism - Streptococcus chenjunshii
KEGG pathway schj00640
Organism: Streptococcus chenjunshii (Prokaryotes > Bacteria > Bacilli > Streptococcus)
Derived from the reference map by orthology, which does not show that the pathway is active here.
Only part of this genome's gene assignments is listed here.
Class: Metabolism > Carbohydrate metabolism

## Reactions
Propanoyl phosphate <=> Propanoyl-CoA. Propanoyl-CoA + Orthophosphate <=> Propanoyl phosphate + CoA (R00921, EC 2.3.1.8). Catalysed by phosphate acetyltransferase: pta (DDV21_005945).
2-Oxobutanoate <=> Propanoyl-CoA. 2-Oxobutanoate + CoA <=> Propanoyl-CoA + Formate (R06987, EC 2.3.1.54). Catalysed by formate C-acetyltransferase: pflB (DDV21_002125).
Enzyme N6-(dihydrolipoyl)lysine => Enzyme N6-(lipoyl)lysine. Enzyme N6-(dihydrolipoyl)lysine + NAD+ <=> Enzyme N6-(lipoyl)lysine + NADH + H+ (R07618, EC 1.8.1.4). Catalysed by dihydrolipoyl dehydrogenase: lpdA (DDV21_004765).
Acetyl-CoA => Malonyl-CoA. ATP + Acetyl-CoA + HCO3- <=> ADP + Orthophosphate + Malonyl-CoA (R00742, EC 6.4.1.2). Catalysed by acetyl-CoA carboxylase, biotin carboxylase subunit: accC (DDV21_010535).
2-Hydroxybutanoic acid <=> 2-Oxobutanoate. 2-Hydroxybutanoic acid + NAD+ <=> 2-Oxobutanoate + NADH + H+ (R01000, EC 1.1.1.27). Catalysed by L-lactate dehydrogenase: DDV21_006285.
